Oxidative phosphorylation - Nipponia nippon (crested ibis)
KEGG pathway nni00190
Organism: Nipponia nippon (crested ibis) (Eukaryotes > Animals > Birds > other Neoaves)
The steps and any description are KEGG's general ones. This genome's genes are matched to them by orthology.
Class: Metabolism > Energy metabolism

Reactions
* Succinate + Quinone => Fumarate + Hydroquinone. Quinone + Succinate <=> Hydroquinone + Fumarate (R02164, EC 1.3.5.1). Catalysed by succinate dehydrogenase (ubiquinone) flavoprotein subunit: SDHA (104013410); succinate dehydrogenase (ubiquinone) iron-sulfur subunit: SDHB (104011186); succinate dehydrogenase (ubiquinone) cytochrome b560 subunit: SDHC (104012586); succinate dehydrogenase (ubiquinone) membrane anchor subunit: SDHD (104019065).
* Ubiquinone + NADH + H+ => Ubiquinol + NAD+. Ubiquinone + NADH + H+ + 4 H+ <=> Ubiquinol + NAD+ + 4 H+ (R11945, EC 7.1.1.2). Catalysed by NADH-ubiquinone oxidoreductase chain 1: ND1 (4108698); NADH-ubiquinone oxidoreductase chain 2: ND2 (4108699); NADH-ubiquinone oxidoreductase chain 3: ND3 (4108700); NADH-ubiquinone oxidoreductase chain 4: ND4 (4108701); NADH-ubiquinone oxidoreductase chain 4L: ND4L (4108702); NADH-ubiquinone oxidoreductase chain 5: ND5 (4108703); NADH-ubiquinone oxidoreductase chain 6: ND6 (4108704); NADH dehydrogenase (ubiquinone) Fe-S protein 1: NDUFS1 (104010214); NADH dehydrogenase (ubiquinone) Fe-S protein 2: NDUFS2 (104012593); NADH dehydrogenase (ubiquinone) Fe-S protein 3: NDUFS3 (104020471); NADH dehydrogenase (ubiquinone) Fe-S protein 7: NDUFS7 (104016284); NADH dehydrogenase (ubiquinone) flavoprotein 1: NDUFV1 (104020536); NADH dehydrogenase (ubiquinone) flavoprotein 2: NDUFV2 (104017666).
* Ubiquinone + Succinate <=> Ubiquinol + Fumarate (R13223, EC 1.3.5.1). Catalysed by succinate dehydrogenase (ubiquinone) flavoprotein subunit: SDHA; succinate dehydrogenase (ubiquinone) iron-sulfur subunit: SDHB.

Other genes on the map
* NDUFS4 (104010115): NADH dehydrogenase [ubiquinone] iron-sulfur protein 4, mitochondrial [K03937]
* NDUFS6 (104013421): NADH dehydrogenase [ubiquinone] iron-sulfur protein 6, mitochondrial [K03939]
* NDUFA1 (104021393): NADH dehydrogenase [ubiquinone] 1 alpha subcomplex subunit 1 [K03945]
* NDUFA2 (104022146): NADH dehydrogenase [ubiquinone] 1 alpha subcomplex subunit 2 [K03946]
* COXFA4 (104009223): NADH dehydrogenase [ubiquinone] 1 alpha subcomplex subunit 4 [K03948]
* COXFA4L2 (104015928): NADH dehydrogenase [ubiquinone] 1 alpha subcomplex subunit 4-like 2 [K03948]
* NDUFA5 (104011836): NADH dehydrogenase [ubiquinone] 1 alpha subcomplex subunit 5 [K03949]
* NDUFA6 (104021712): NADH dehydrogenase [ubiquinone] 1 alpha subcomplex subunit 6 [K03950]
* NDUFA8 (104023314): NADH dehydrogenase [ubiquinone] 1 alpha subcomplex subunit 8 [K03952]
* NDUFA9 (104021814): LOW QUALITY PROTEIN: NADH dehydrogenase [ubiquinone] 1 alpha subcomplex subunit 9, mitochondrial [K03953]
* NDUFA10 (104009125): NADH dehydrogenase [ubiquinone] 1 alpha subcomplex subunit 10, mitochondrial [K03954]
* NDUFA12 (104011702): NADH dehydrogenase [ubiquinone] 1 alpha subcomplex subunit 12 [K11352]
* NDUFA13 (104013711): NADH dehydrogenase [ubiquinone] 1 alpha subcomplex subunit 13 [K11353]
* NDUFB1 (104022213): NADH dehydrogenase [ubiquinone] 1 beta subcomplex subunit 1 [K03957]
* NDUFB2 (104012396): NADH dehydrogenase [ubiquinone] 1 beta subcomplex subunit 2, mitochondrial [K03958]
* NDUFB3 (104010192): NADH dehydrogenase [ubiquinone] 1 beta subcomplex subunit 3 [K03959]
* NDUFB4 (104008664): NADH dehydrogenase [ubiquinone] 1 beta subcomplex subunit 4 [K03960]
* NDUFB5 (104019604): NADH dehydrogenase [ubiquinone] 1 beta subcomplex subunit 5, mitochondrial [K03961]
* NDUFB8 (104013465): NADH dehydrogenase [ubiquinone] 1 beta subcomplex subunit 8, mitochondrial [K03964]
* NDUFB9 (104017982): NADH dehydrogenase [ubiquinone] 1 beta subcomplex subunit 9 [K03965]
* NDUFB10 (104015143): NADH dehydrogenase [ubiquinone] 1 beta subcomplex subunit 10 [K03966]
* NDUFC2 (104022778): NADH dehydrogenase [ubiquinone] 1 subunit C2 [K03968]
* UQCRFS1 (104011297): cytochrome b-c1 complex subunit Rieske, mitochondrial [K00411; EC 7.1.1.8]
* CYTB (4108697): cytochrome b [K00412]
* UQCRC2 (104015187): cytochrome b-c1 complex subunit 2, mitochondrial [K00415]
* UQCRH (104015536): cytochrome b-c1 complex subunit 6, mitochondrial [K00416]
* UQCRB (104016426): cytochrome b-c1 complex subunit 7 [K00417]
* UQCR10 (104010561): cytochrome b-c1 complex subunit 9 [K00419]
* UQCR11 (104009656): cytochrome b-c1 complex subunit 10 [K00420]
* COX10 (104021332): protoheme IX farnesyltransferase, mitochondrial [K02257; EC 2.5.1.141]
* COX3 (4108696): cytochrome c oxidase subunit III [K02262]
* COX1 (4108694): cytochrome c oxidase subunit I [K02256; EC 7.1.1.9]
* COX2 (4108695): cytochrome c oxidase subunit II [K02261]
* COX4I1 (104023582): cytochrome c oxidase subunit 4 isoform 1, mitochondrial [K02263]
* COX5A (104016807): cytochrome c oxidase subunit 5A, mitochondrial [K02264]
* COX6A1 (104011504): cytochrome c oxidase subunit 6A2, mitochondrial [K02266]
* COX6B1 (104018571): cytochrome c oxidase subunit 6B1 [K02267]
* COX6C (104016435): cytochrome c oxidase subunit 6C [K02268]
* COX7A2L (104019687): cytochrome c oxidase subunit 7A-related protein, mitochondrial [K02270]
* COX7A2 (104022033): cytochrome c oxidase subunit 7A2, mitochondrial [K02270]
* COX7B (104023195): cytochrome c oxidase subunit 7B, mitochondrial [K02271]
* COX7C (104008756): cytochrome c oxidase subunit 7C, mitochondrial [K02272]
* COX11 (104018622): cytochrome c oxidase assembly protein COX11, mitochondrial [K02258]
* COX15 (104012812): cytochrome c oxidase assembly protein COX15 homolog [K02259; EC 1.17.99.9]
* COX17 (104008667): cytochrome c oxidase copper chaperone [K02260]
* 104010288: LOW QUALITY PROTEIN: cytochrome c, somatic-like [K08738]
* CYCS (104013931): cytochrome c [K08738]
* ATP5A1 (104014958): ATP synthase subunit alpha, mitochondrial [K02132]
* ATP5F1A (104015883): ATP synthase subunit alpha, mitochondrial [K02132]
* ATP5F1B (104015916): ATP synthase subunit beta, mitochondrial [K02133; EC 7.1.2.2]
* ATP5F1C (104010499): ATP synthase subunit gamma, mitochondrial isoform X1 [K02136]
* ATP5F1D (104016298): ATP synthase subunit delta, mitochondrial [K02134]
* ATP5F1E (104009566): ATP synthase subunit epsilon, mitochondrial [K02135]
* ATP5PO (104020176): ATP synthase subunit O, mitochondrial [K02137]
* ATP6 (4108692): ATP synthase F0 subunit 6 [K02126]
* ATP5PB (104010350): ATP synthase F(0) complex subunit B1, mitochondrial [K02127]
* ATP5MC1 (104012233): ATP synthase F(0) complex subunit C1, mitochondrial [K02128]
* ATP5MC2 (104017548): ATP synthase F(0) complex subunit C3, mitochondrial-like [K02128]
* ATP5PD (104020674): ATP synthase subunit d, mitochondrial isoform X1 [K02138]
* ATP5MF (104015107): ATP synthase subunit f, mitochondrial [K02130]
* ATP5PF (104020102): ATP synthase-coupling factor 6, mitochondrial [K02131]
* ATP8 (4108693): ATP synthase F0 subunit 8 [K02125]
* ATP6V1A (104008620): V-type proton ATPase catalytic subunit [K02145; EC 7.1.2.2]
* 104014444: V-type proton ATPase catalytic subunit A-like [K02145; EC 7.1.2.2]
* ATP6V1B2 (104016011): V-type proton ATPase subunit B, brain isoform [K02147]
* ATP6V1B1 (104020958): V-type proton ATPase subunit B, kidney isoform [K02147]
* ATP6V1C2 (104013011): V-type proton ATPase subunit [K02148]

Modules complete in this genome
* NADH:ubiquinone oxidoreductase, mitochondria (M00142)
* Succinate dehydrogenase (ubiquinone) (M00148)
* V-type ATPase, eukaryotes (M00160)
